Long-term depression - Macrotis lagotis (bilby)
KEGG pathway mlao04730
Organism: Macrotis lagotis (bilby) (Eukaryotes > Animals > Mammals > other Metatheria)
Derived from the reference map by orthology, which does not show that the pathway is active here.
Only part of this genome's gene assignments is listed here.
Class: Organismal Systems > Nervous system

Interactions and regulation (reference wiring, genes placed by orthology):
NOS1 is linked to GUCY1A2 group (GUCY1A2, GUCY1A1, GUCY1B1, 141508501 [GUCY1B]) and HRAS/KRAS/NRAS via Nitric oxide.
HRAS/KRAS/NRAS activates BRAF/RAF1/ARAF.
BRAF/RAF1/ARAF activates MAP2K1/MAP2K2/141522752 [MAP2K1].
MAP2K1/MAP2K2/141522752 [MAP2K1] activates MAPK3/MAPK1.
MAPK3/MAPK1 activates PLA2G4A group (PLA2G4A, PLA2G4D, 141522071 [PLA2G4], 141522077 [PLA2G4]).
PLA2G4A group is linked to PRKCA/PRKCB/PRKCG via Arachidonate.
PRKCA/PRKCB/PRKCG is linked to CACNA1A via Calcium cation.
CACNA1A is linked to Calcium cation via PRKCA/PRKCB/PRKCG.
GUCY1A2 group is linked to PRKG1/PRKG2 via 3',5'-Cyclic GMP.
PRKG1/PRKG2 activates PPP1R17.
PPP1R17 inhibits PPP2R1B group (PPP2R1B, PPP2CA, PPP2CB, 141509713 [PPP2R1]).
PPP2R1B group inhibits MAP2K1/MAP2K2/141522752 [MAP2K1], MAPK3/MAPK1 and PRKCA/PRKCB/PRKCG.
GRID2 is linked to L-Glutamate (relation type not given).
GNA12 group (GNA12, GNAO1, GNAZ, GNAI3, GNAI1, GNAI2, GNAS, GNA13) activates PLA2G4A group.
GNA11/141496428 [GNAQ] activates PLCB4 group (PLCB4, PLCB1, PLCB3, PLCB2).
PLCB4 group is linked to PRKCA/PRKCB/PRKCG via Diacylglycerol.
PLCB4 group is linked to ITPR1/ITPR2 via D-myo-Inositol 1,4,5-trisphosphate.
GRIA1/GRIA2/GRIA3 is linked to L-Glutamate (relation type not given).
GRIA1/GRIA2/GRIA3 activates LYN.
LYN activates PRKCA/PRKCB/PRKCG.
RYR1 is linked to Calcium cation and CACNA1A via PRKCA/PRKCB/PRKCG.
CRH activates CRHR1.
CRHR1 activates GNA12 group.
IGF1 activates IGF1R.
IGF1R activates GNA12 group.

Genes:
PRKCA (141514180): classical protein kinase C alpha type [K02677; EC 2.7.11.13]
HRAS (141518566): GTPase HRas [K02833]
PPP2R1B (141508235): serine/threonine-protein phosphatase 2A regulatory subunit A [K03456]
141509713: serine/threonine-protein phosphatase 2A regulatory subunit A [K03456]
CACNA1A (141500406): voltage-dependent calcium channel P/Q type alpha-1A [K04344]
GNA12 (141496895): guanine nucleotide-binding protein subunit alpha-12 [K04346]
BRAF (141492855): B-Raf proto-oncogene serine/threonine-protein kinase [K04365; EC 2.7.11.1]
RAF1 (141496234): RAF proto-oncogene serine/threonine-protein kinase [K04366; EC 2.7.11.1]
MAP2K1 (141521659): mitogen-activated protein kinase kinase 1 [K04368; EC 2.7.12.2]
141522752: mitogen-activated protein kinase kinase 1 [K04368; EC 2.7.12.2]
MAP2K2 (141500645): mitogen-activated protein kinase kinase 2 [K04369; EC 2.7.12.2]
MAPK3 (141495705): mitogen-activated protein kinase 1/3 [K04371; EC 2.7.11.24]
MAPK1 (141502056): mitogen-activated protein kinase 1/3 [K04371; EC 2.7.11.24]
PPP2CA (141506626): serine/threonine-protein phosphatase 2A catalytic subunit [K04382; EC 3.1.3.16]
PPP2CB (141517349): serine/threonine-protein phosphatase 2A catalytic subunit [K04382; EC 3.1.3.16]
GNAO1 (141505443): guanine nucleotide-binding protein G(o) subunit alpha [K04534]
GNAZ (141501963): guanine nucleotide-binding protein G(z) subunit alpha [K04535]
CRHR1 (141513998): corticotropin releasing hormone receptor 1 [K04578]
GNAI3 (141488353): guanine nucleotide-binding protein G(i) subunit alpha [K04630]
GNAI1 (141493117): guanine nucleotide-binding protein G(i) subunit alpha [K04630]
GNAI2 (141496010): guanine nucleotide-binding protein G(i) subunit alpha [K04630]
GNAS (141504944): guanine nucleotide-binding protein G(s) subunit alpha [K04632]
141496428: guanine nucleotide-binding protein G(q) subunit alpha [K04634]
GNA11 (141501168): guanine nucleotide-binding protein subunit alpha-11 [K04635]
GNA13 (141514171): guanine nucleotide-binding protein subunit alpha-13 [K04639]
ITPR1 (141496290): inositol 1,4,5-triphosphate receptor type 1 [K04958]
ITPR2 (141494213): inositol 1,4,5-triphosphate receptor type 2 [K04959]
RYR1 (141509453): ryanodine receptor 1 [K04961]
IGF1R (141521535): insulin-like growth factor 1 receptor [K05087; EC 2.7.10.1]
GRIA1 (141506110): glutamate receptor 1 [K05197]
GRIA2 (141517748): glutamate receptor 2 [K05198]
GRIA3 (141498450): glutamate receptor 3 [K05199]
GRID2 (141517228): glutamate receptor delta-2 subunit [K05207]
CRH (141502364): corticotropin-releasing hormone [K05256]
IGF1 (141515280): insulin-like growth factor 1 [K05459]
LYN (141497294): tyrosine-protein kinase Lyn [K05854; EC 2.7.10.2]
PLCB4 (141504452): phosphatidylinositol phospholipase C, beta [K05858; EC 3.1.4.11]
PLCB1 (141504455): phosphatidylinositol phospholipase C, beta [K05858; EC 3.1.4.11]
PLCB3 (141518832): phosphatidylinositol phospholipase C, beta [K05858; EC 3.1.4.11]
PLCB2 (141522028): phosphatidylinositol phospholipase C, beta [K05858; EC 3.1.4.11]
PRKG1 (141520616): cGMP-dependent protein kinase 1 [K07376; EC 2.7.11.12]
KRAS (141493218): GTPase KRas [K07827]
NRAS (141488434): GTPase NRas [K07828]
PPP1R17 (141495035): protein phosphatase 1 regulatory subunit 17 [K08067]
ARAF (141497907): A-Raf proto-oncogene serine/threonine-protein kinase [K08845; EC 2.7.11.1]
GUCY1A2 (141508202): guanylate cyclase soluble subunit alpha [K12318; EC 4.6.1.2]
GUCY1A1 (141517756): guanylate cyclase soluble subunit alpha [K12318; EC 4.6.1.2]
141508501: guanylate cyclase soluble subunit beta [K12319; EC 4.6.1.2]
GUCY1B1 (141517754): guanylate cyclase soluble subunit beta [K12319; EC 4.6.1.2]
NOS1 (141501699): nitric-oxide synthase, brain [K13240; EC 1.14.13.39]
PLA2G4A (141512903): cytosolic phospholipase A2 [K16342; EC 3.1.1.4]
PLA2G4D (141520278): cytosolic phospholipase A2 [K16342; EC 3.1.1.4]
141522071: cytosolic phospholipase A2 [K16342; EC 3.1.1.4]
141522077: cytosolic phospholipase A2 [K16342; EC 3.1.1.4]
PRKG2 (141517516): cGMP-dependent protein kinase 2 [K19477; EC 2.7.11.12]
PRKCB (141495469): classical protein kinase C beta type [K19662; EC 2.7.11.13]
PRKCG (141509944): classical protein kinase C gamma type [K19663; EC 2.7.11.13]
